# Protein homeostasis > proteolysis > serine-type peptidase activities > S54-class protease (RBL))

Organism: Setaria italica
Source: MapMan bin assignment (PLAZA 5.0)

Genes assigned to this bin (20):
Seita.1G015100, Seita.2G227700, Seita.2G282000, Seita.2G414700, Seita.3G079400, Seita.5G036000, Seita.5G036100, Seita.5G047600, Seita.5G101700, Seita.5G327500, Seita.5G353100, Seita.5G412700, Seita.6G235900, Seita.7G005500, Seita.7G203700, Seita.8G249900, Seita.9G153100, Seita.9G349500, Seita.9G398100, Seita.9G567800

Identifier: 19.4.2.6
Parent bin: Protein homeostasis > proteolysis > serine-type peptidase activities
